flavin biosynthesis I (bacteria and plants)

Organism: Oryza rufipogon
Source: OrufipogonCyc enzyme list, placed on PMN pathways by enzyme name (computationally predicted pathway/genome database)

Reaction steps:
1. 4 H2O + GTP => 3 H+ + 2 phosphate + 2,5-diamino-6-(5-phospho-D-ribosylamino)pyrimidin-4(3H)-one + formate (EC 3.5.4.25; GTP-CYCLOHYDRO-II-RXN)
   enzyme: GTP cyclohydrolase II, encoded by ORUFI02G22510, ORUFI05G20490, ORUFI08G20540
2. H+ + H2O + 2,5-diamino-6-(5-phospho-D-ribosylamino)pyrimidin-4(3H)-one => 5-amino-6-(5-phospho-D-ribosylamino)uracil + ammonium (EC 3.5.4.26; RIBOFLAVINSYNDEAM-RXN)
   enzyme: diaminohydroxyphosphoribosylaminopyrimidine deaminase, encoded by ORUFI04G03510, ORUFI02G18930, ORUFI03G01130, ORUFI07G26130
3. 5-amino-6-(5-phospho-D-ribosylamino)uracil + NADPH + H+ => 5-amino-6-(5-phospho-D-ribitylamino)uracil + NADP+ (EC 1.1.1.193; RIBOFLAVINSYNREDUC-RXN)
   enzyme: 5-amino-6-(5-phosphoribosylamino)uracil reductase, encoded by ORUFI02G17010
4. 5-amino-6-(5-phospho-D-ribitylamino)uracil + H2O => 5-amino-6-(D-ribitylamino)uracil + phosphate (EC 3.1.3.104; RIBOPHOSPHAT-RXN)
   enzyme: 5-amino-6-(5-phospho-D-ribitylamino)uracil phosphatase, encoded by ORUFI09G21740, ORUFI04G22870, ORUFI05G04900, ORUFI08G08490
5. D-ribulose 5-phosphate => H+ + formate + 1-deoxy-L-glycero-tetrulose 4-phosphate (EC 4.1.99.12; DIOHBUTANONEPSYN-RXN)
   enzyme: 3,4-dihydroxy-2-butanone-4-phosphate synthase, encoded by ORUFI02G22510, ORUFI08G20540
6. 5-amino-6-(D-ribitylamino)uracil + 1-deoxy-L-glycero-tetrulose 4-phosphate => H+ + 6,7-dimethyl-8-(1-D-ribityl)lumazine + phosphate + 2 H2O (EC 2.5.1.78; LUMAZINESYN-RXN)
   enzyme: 6,7-dimethyl-8-ribityllumazine synthase, encoded by ORUFI04G18890
   follows step 4
7. H+ + 2 6,7-dimethyl-8-(1-D-ribityl)lumazine => 5-amino-6-(D-ribitylamino)uracil + riboflavin (EC 2.5.1.9; RIBOFLAVIN-SYN-RXN)
   enzyme: riboflavin synthase, encoded by ORUFI12G16410
8. ATP + riboflavin => FMN + ADP + H+ (EC 2.7.1.26; RIBOFLAVINKIN-RXN)
   enzyme: riboflavin kinase, encoded by ORUFI10G05600, ORUFI10G13210, ORUFI01G34680
9. FMN + ATP + H+ <=> FAD + diphosphate (EC 2.7.7.2; FADSYN-RXN)
   enzyme: FMN adenylyltransferase, encoded by ORUFI01G10930, ORUFI03G39350

Genes (19): ORUFI02G22510, ORUFI05G20490, ORUFI08G20540, ORUFI04G03510, ORUFI02G18930, ORUFI03G01130, ORUFI07G26130, ORUFI02G17010, ORUFI09G21740, ORUFI04G22870, ORUFI05G04900, ORUFI08G08490, ORUFI04G18890, ORUFI12G16410, ORUFI10G05600, ORUFI10G13210, ORUFI01G34680, ORUFI01G10930, ORUFI03G39350

Identifier: RIBOSYN2-PWY
Synonyms: riboflavin, FMN and FAD biosynthesis; vitamin B2 biosynthesis
Pathway class: Flavin Biosynthesis
Evidence in the reference record: experimental

Summary (from the reference record of this pathway):
General background: Riboflavin (vitamin B2) is produced exclusively in microorganisms and plants and has to be taken up by humans through their diet. In addition, a large amount of riboflavin is manufactured biotechnically to satisfy the need for this vitamin in human and animal nutrition and as a food colorant [PMID 16010344]. Riboflavin is the precursor for the flavocoenzymes FMN and FAD which constitute essential cofactors in crucial life processes in all organisms such as electron transport, photosynthesis, fatty acid oxidation and vitamin metabolism [PMID 16183635]. About the pathway: The biosynthesis of riboflavin is fed by two branches and is built from one molecule of GTP and two molecules of ribulose 5-phosphate. The first committed step in the pathway is catalyzed by GTP cyclohydrolase II which is a bifunctional enzyme also expressing 3,4-dihydroxy-2-butanone 4-phosphate synthase activity. Therefore the enzyme catalyzes the first steps in both branches, i.e. the formation of the pyrimidine and of the carbohydrate from GTP and ribulose-5-phosphate, respectively [PMID 7642114] [PMID 10783978]. The deamination of the reaction product 2,5-diamino-6-ribosylamino-4(3H)-pyrimidinone 5'-phosphate to form 5-amino-6-ribosylamino-2,4(1H,3H)-pyrimidinedione 5'-phosphate is carried out by diaminohydroxyphosphoribosylaminopyrimidine deaminase which activity has been demonstrated in Arabidopsis thaliana [PMID 15208317]. The further metabolization to 5-amino-6-ribitylamino-2,4(1H,3H)-pyrimidinedione occurs by the consecutive action of a reductase and a phosphatase which both have not yet been identified in Arabidopsis. The condensation of that pyrimidine derivative with 3,4-dihydroxy-2-butanone-4-phosphate (from the ribulose 5-phosphate branch) to afford 6,7-dimethyl-8-ribityllumazine is carried out by 6,7-dimethyl-8-ribityllumazine (DMRL) synthase [PMID 10419541], an enzyme with a complex structure of 60 identical 16.5-kDa subunits [PMID 10595538]. The following dismutation of 6,7-dimethyl-8-ribityllumazine to form riboflavin is catalyzed by riboflavin synthase. The dismutation side-product 5-amino-6-ribitylamino-2,4(1H,3H)-pyrimidinedione is than recycled and fed back to the riboflavin biosynthetic route [PMID 15927885]. Beyond the scope of riboflavin biosynthesis the formation of the flavocoenzymes FMN and FAD is catalyzed by two phosphotransferases, i.e. riboflavin kinase and FMN adenylyltransferase, respectively. The former enzyme has been identified and characterized in Arabidopsis actually demonstrating the bifunctional nature of the enzyme as riboflavin synthase/FMN hydrolase [PMID 16183635].
